FAD biosynthesis in Megasphaera hutchinsoni

Class: Cofactor biosynthesis. Proteins placed by automatic annotation (unreviewed entries).

Sub-pathway: FAD from FMN
Step 1 of 1: FAD synthase (EC 2.7.7.2); riboflavin kinase (EC 2.7.1.26). Genes: HMPREF3182_00976 (A0A134CFL2)
  FMN + ATP + H(+) = FAD + diphosphate [RHEA:17237]
  riboflavin + ATP = FMN + ADP + H(+) [RHEA:14357]
